# Solute transport > channels > MIP family

Organism: Actinidia chinensis
Source: MapMan bin assignment (PLAZA 5.0)

Solute transport > channels > MIP family > Nodulin-26-like intrinsic protein (NIP) (13):
- Actinidia15925
- Actinidia06097
- Actinidia30776
- Actinidia36993
- Actinidia07657
- Actinidia04154
- Actinidia39529
- Actinidia36667
- Actinidia36879
- Actinidia08513
- Actinidia35611
- Actinidia22244
- Actinidia06558

Solute transport > channels > MIP family > plasma membrane intrinsic protein (PIP) (12):
Actinidia13086, Actinidia14569, Actinidia05253, Actinidia24100, Actinidia00626, Actinidia32449, Actinidia20517, Actinidia01997, Actinidia38280, Actinidia38853, Actinidia27379, Actinidia06775

Solute transport > channels > MIP family > tonoplast intrinsic protein (TIP) (17):
- Actinidia32480
- Actinidia37245
- Actinidia03690
- Actinidia13579
- Actinidia32479
- Actinidia20427
- Actinidia21696
- Actinidia30269
- Actinidia26648
- Actinidia34333
- Actinidia07069
- Actinidia10837
- Actinidia31317
- Actinidia25000
- Actinidia13330
- Actinidia32712
- Actinidia34656

Solute transport > channels > MIP family > small basic intrinsic protein (SIP) (4):
- Actinidia06449
- Actinidia17314
- Actinidia22100
- Actinidia38626

Solute transport > channels > MIP family > X-intrinsic protein (XIP) (2):
- Actinidia27845
- Actinidia32088

Identifier: 24.3.1
Parent bin: Solute transport > channels
Child terms with annotated genes: Solute transport > channels > MIP family > Nodulin-26-like intrinsic protein (NIP) (13); Solute transport > channels > MIP family > plasma membrane intrinsic protein (PIP) (12); Solute transport > channels > MIP family > tonoplast intrinsic protein (TIP) (17); Solute transport > channels > MIP family > small basic intrinsic protein (SIP) (4); Solute transport > channels > MIP family > X-intrinsic protein (XIP) (2)
